Pathway: Bacterial secretion system - Arachidicoccus soli
KEGG pathway ark03070
Organism: Arachidicoccus soli (Prokaryotes > Bacteria > Bacteroidota > Arachidicoccus)
Genes are placed on KEGG's reference pathway by orthology. The organism may not use every step.
Class: Environmental Information Processing > Membrane transport

[Genes]
D6B99_05640: TolC family protein [K12340]
D6B99_03300: TolC family protein [K12340]
D6B99_02900: protein translocase subunit SecDF [K12257]
secE (D6B99_03445): preprotein translocase subunit SecE [K03073]
secG (D6B99_00745): preprotein translocase subunit SecG [K03075]
secY (D6B99_15640): preprotein translocase subunit SecY [K03076]
yajC (D6B99_02780): preprotein translocase subunit YajC [K03210]
yidC (D6B99_04960): membrane protein insertase YidC [K03217]
secA (D6B99_13265): preprotein translocase subunit SecA [K03070; EC 7.4.2.8]
ftsY (D6B99_05785): signal recognition particle-docking protein FtsY [K03110]
D6B99_13310: signal recognition particle protein [K03106; EC 3.6.5.4]
D6B99_02225: twin-arginine translocase TatA/TatE family subunit [K03116]
tatA (D6B99_14625): twin-arginine translocase TatA/TatE family subunit [K03116]
tatC (D6B99_00710): twin-arginine translocase subunit TatC [K03118]
